Organism: Trinickia symbiotica. Proteins placed by automatic annotation (unreviewed entries).

Member: chorismate lyase (EC 4.1.3.40). Genes: ubiC (C0Z20_14430, A0A2N7X386)
  chorismate = 4-hydroxybenzoate + pyruvate [RHEA:16505]
Member: 4-hydroxybenzoate polyprenyltransferase (EC 2.5.1.39). Genes: ubiA (C0Z20_22560, A0A2N7WZ51)
  all-trans-octaprenyl diphosphate + 4-hydroxybenzoate = 4-hydroxy-3-(all-trans-octaprenyl)benzoate + diphosphate [RHEA:27782]
Member: 2-methoxy-6-polyprenyl-1,4-benzoquinol methylase (EC 2.1.1.201); demethylmenaquinone methyltransferase (EC 2.1.1.163). Genes: ubiE (C0Z20_12905, A0A2N7X445)
  a 2-methoxy-6-(all-trans-polyprenyl)benzene-1,4-diol + S-adenosyl-L-methionine = a 5-methoxy-2-methyl-3-(all-trans-polyprenyl)benzene-1,4-diol + S-adenosyl-L-homocysteine + H(+) [RHEA:28286]
  a 2-demethylmenaquinol + S-adenosyl-L-methionine = a menaquinol + S-adenosyl-L-homocysteine + H(+) [RHEA:42640]
Member: 4-hydroxy-3-polyprenylbenzoate decarboxylase (EC 4.1.1.98). Genes: ubiD (C0Z20_09700, A0A2N7X5X2)
  a 4-hydroxy-3-(all-trans-polyprenyl)benzoate + H(+) = a 2-(all-trans-polyprenyl)phenol + CO2 [RHEA:41680]
Member: 3-demethylubiquinol 3-O-methyltransferase (EC 2.1.1.64); 2-polyprenyl-6-hydroxyphenol methylase (EC 2.1.1.222). Genes: ubiG (C0Z20_16890, A0A2N7X1G2)
  a 3-demethylubiquinol + S-adenosyl-L-methionine = a ubiquinol + S-adenosyl-L-homocysteine + H(+) [RHEA:44380]
  a 3-(all-trans-polyprenyl)benzene-1,2-diol + S-adenosyl-L-methionine = a 2-methoxy-6-(all-trans-polyprenyl)phenol + S-adenosyl-L-homocysteine + H(+) [RHEA:31411]
Member: 3-demethoxyubiquinol 3-hydroxylase (EC 1.14.99.60). Genes: coq7 (C0Z20_29750, A0A2N7WM37)
  a 5-methoxy-2-methyl-3-(all-trans-polyprenyl)benzene-1,4-diol + AH2 + O2 = a 3-demethylubiquinol + A + H2O [RHEA:50908]
Other members. Genes: C0Z20_22715 (A0A2N7WZ45), C0Z20_22275 (A0A2N7WZK9), ubiB (C0Z20_12885, A0A2N7X3Q2), ubiJ (C0Z20_12890, A0A2N7X425), ubiK (C0Z20_13445, A0A2N7X4H8)

Pathway: ubiquinone biosynthesis (cofactor biosynthesis) in Trinickia symbiotica.
